Exchange and demand reactions in Anaerocolumna aminovalerica DSM 1283
Subsystem of EMBL GEMs Anaerocolumna aminovalerica DSM 1283, a genome-scale metabolic model of Anaerocolumna aminovalerica DSM 1283. It holds 172 reactions.

Boundary reactions, extracellular space, both ways: (S)-Propane-1,2-diol; D-Glucose; H2O; H+; 2 Hydroxymethyl phenol; 2-Phosphoglycolate; L-Leucine; 3'-AMP; 3'-cmp; 3'-GMP; 3-Methylbutanoic acid; 3-Oxoadipate; 3'-UMP; 4-Aminobenzoate; 4-Hydroxybenzaldehyde; 4-Hydroxybenzoate; L-Alanine; Chloride; 6-Phospho-D-gluconate; Dextrin; L-Arabinose; L Arabinitol; Acetoacetate; Acetaldehyde; N-Acetyl-D-glucosamine; Acetate; Phosphate; Riboflavin; Ammonium; Adenine; D-Alanyl-D-alanine; D-Alanine; L-Glutamine; Glycine; L-Threonine; L-Arginine; Cys-Gly; Maltose; Maltotriose; Starch n=1200 repeat units (300 repeat units amylose, 900 repeat units amylopectin, corresponds to potatoe starch); Amylose (n=300 repeat units, alpha-1,4-glc); N-Acetyl-D-glucosamine(anhydrous)N-Acetylmuramic acid; D Arabinose; Fe3+; Arbutin; L-Lysine; Ornithine; L-Ascorbate; Arsenite; Arsenate; Potassium; Cellobiose; Methanol; Alpha Methyl D glucoside; Beta Methylglucoside; R R 2 3 Butanediol; Butyrate (n-C4:0); Benzaldehyde; Benzoate; Calcium; 1,5-Diaminopentane; Choline sulfate; N,N'-diacetylchitobiose; Citrate; Magnesium; Mn2+; Co2+; Zinc; Succinate; Formate; Oxalate; CO2; Coenzyme A; Cu2+; Cu+; O2; L-Glutamate; Diacetyl; D-Lactate; Deoxyribose; D-Serine; D-Galacturonate; Ethanolamine; Ethanol; H2; Fe2+; Enterochelin; Fe-enterobactin; D-Fructose; D-Galactose; Galactitol; Reduced glutathione; D-Gluconate; D-Glucuronate; Beta-1,3/1,4-glucan (Barley, n=6, Glc beta1->3,4 Glc); Beta-1,3/1,4-glucan (Barley, n=4, Glc beta1->3,4 Glc); Glycerol 3-phosphate; D-Glyceraldehyde; Glycine betaine; Glycogen (n=1500 repeat units) (glc alpha 1,4/6 glc); Glycerol; Oxidized glutathione; Hydrogen peroxide; Guanine; Hydrogen sulfide; Protoheme; 4-Hydroxyphenylacetate; Hydroquinone; Hypoxanthine; Taurine; Isobutyrate; L-Idonate; L-Isoleucine; Lactose; Laminaribiose; Laminarin (n=30 repeat units, beta -1,3 glc); D-Mannose; Mannotetraose; Two linked disacharide pentapeptide murein units (uncrosslinked, middle of chain); Two disacharide linked murein units, pentapeptide crosslinked tetrapeptide (A2pm->D-ala) (middle of chain); Two disacharide linked murein units, pentapeptide corsslinked tripeptide (A2pm->A2pm) (middle of chain); Three linked disacharide pentapeptide murein units (uncrosslinked, middle of chain); Three disacharide linked murein units (pentapeptide crosslinked tetrapeptide (A2pm->D-ala) tetrapeptide corsslinked tetrapeptide (A2pm->D-ala)) (middle of chain); Two disacharide linked murein units, tetrapeptide corsslinked tetrapeptide (A2pm->D-ala) (middle of chain); Three disacharide linked murein units (tetrapeptide crosslinked tetrapeptide (A2pm->D-ala) & tetrapeptide corsslinked tetrapeptide (A2pm->D-ala)) (middle of chain); Two linked disacharide pentapeptide and tetrapeptide murein units (uncrosslinked, middle of chain); Two linked disacharide tetrapeptide murein units (uncrosslinked, middle of chain); Two linked disacharide tetrapeptide and tripeptide murein units (uncrosslinked, middle of chain); Two linked disacharide pentapeptide and tripeptide murein units (uncrosslinked, middle of chain); L-Methionine; Molybdate; Undecaprenyl-diphospho-N-acetylmuramoyl-(N-acetylglucosamine)-L-ala-D-glu-meso-2,6-diaminopimeloyl-D-ala-D-ala; Undecaprenyl diphosphate; Nitrogen; Nicotinate; Nicotinamide; Nitrite; Nitrate; Undecaprenyl diphosphate galactose-rhamnose-mannose-abequose-acetyl; Propionate (n-C3:0); Putrescine; Pullulan (n=1200 repeat units, alpha-1,4 and alph-1,6 bounds); Pyruvate; Sulfate; Urate; L-Valine; Raffinose; Ribitol; Spermidine; Urea.
Boundary reactions, extracellular space, both ways: D-Ribose; Salmochelin-S4-Fe-III; Salmochelin-S4; Salicin; D-Sorbitol; Sulfur; Sucrose; Sulfoacetate; Toluene; Undecaprenyl phosphate; Uracil; Xanthine; Xylotriose; D-Xylose; Xylobiose.
Boundary reactions, cytosol, leaves the system: 4-Hydroxy-benzyl alcohol; 5'-deoxyribose; Bis-molybdopterin guanine dinucleotide; Heme O; 4-hydroxy-5-methyl-3(2H)-furanone; Lipoate (protein bound); Siroheme.